# Toluate 1,2-dioxygenase

Organism: Pseudomonas aeruginosa PAO1

## Subunits
Toluate 1,2-dioxygenase alpha subunit (xylX, UniProt Q9I0W4)
Toluate 1,2-dioxygenase beta subunit (xylY, UniProt Q9I0W5)

## Reactions catalysed
4-Methylbenzoic acid + NADH + Hydrogen Ion + Oxygen => cis-1,2-Dihydroxy-4-methylcyclohexa-3,5-diene-1-carboxylate + NAD